One subsystem of 198815.4 (emmamglass/ProbioticsAndWomensHealth), a genome-scale metabolic model of Vibrio superstes: 15 reactions and 36 genes.
The model file names no subsystems; reactions are grouped by the subsystem or pathway that their identifiers have in BiGG, VMH, KEGG or MetaCyc, so a group may be only a fragment of its pathway.
Identifiers like noa:BKM31_32915 are KEGG genes, often of other species, which seem to stand in for this genome's matching genes.

- D-Glucoside + H2O <=> D-Glucose + ROH in the cytosol. D-Glucoside glucohydrolase (EC 3.2.1.21), encoded by noa:BKM31_32915 or vbr:A6E01_13560 or vbr:A6E01_16055 or now:GBF35_11770 or vbr:A6E01_09025 or vbr:A6E01_18685 or vbr:A6E01_04570 or ppr:PBPRA0461.
- CELB + H2O <=> 2 beta-D-Glucose in the cytosol. Cellobiose Glucohydrolase (EC 3.2.1.21), encoded by noa:BKM31_32915 or vbr:A6E01_13560 or vbr:A6E01_16055 or now:GBF35_11770 or vbr:A6E01_09025 or vbr:A6E01_18685 or vbr:A6E01_04570 or ppr:PBPRA0461.
- Glucose-1-phosphate + beta-D-Glucose => beta-Cellobiose + Phosphate in the cytosol. Cellobiose:Phosphate Alpha-D-Glucosyltransferase (EC 2.4.1.20), encoded by pmo:Pmob_0953.
- TRHL + Protein N-pros-phosphohistidine <=> Trehalose 6-phosphate + Protein histidine in the cytosol. rxn11965 (EC 2.7.1.69), encoded by vbr:A6E01_09465 or vsh:BSZ05_10075.
- Trehalose 6-phosphate + H2O <=> ALPHA-D-GLUCOSE + 6-O-phosphonato-alpha-D-glucopyranose in the cytosol. Alpha,Alpha-Trehalose-6-Phosphate Phosphoglucohydrolase (EC 3.2.1.122), encoded by vsh:BSZ05_18855 or vna:PN96_09965.
- maltose-6-phosphate + H2O <=> ALPHA-D-GLUCOSE + 6-O-phosphonato-alpha-D-glucopyranose in the cytosol. Maltose-6'-phosphate 6-phosphoglucohydrolase (EC 3.2.1.122), encoded by vsh:BSZ05_18855.
- H2O + Sucrose <=> FRUCTOSE + ALPHA-D-GLUCOSE in the cytosol. R06088 (EC 3.2.1.20, 3.2.1.26, 3.2.1.48), encoded by vdb:AL552_04995 or vbr:A6E01_03800 or vsc:VSVS12_03424 or kpj:N559_3834.
- H2O + Maltose <=> 2 ALPHA-D-GLUCOSE in the cytosol. maltose glucohydrolase (EC 3.2.1.20), encoded by vbr:A6E01_03800 or vsc:VSVS12_03424.
- Maltose + Protein N-pros-phosphohistidine <=> maltose-6-phosphate + Protein histidine in the cytosol. Protein-N(pai)-phosphohistidine:sugar N(pai)-phosphotransferase (EC 2.7.1.69), encoded by vbr:A6E01_09465 or vsh:BSZ05_18850.
- Glucose-1-phosphate + Amylose <=> Starch + Phosphate in the cytosol. 1,4-alpha-D-Glucan:orthophosphate alpha-D-glucosyltransferase (EC 2.4.1.1), encoded by bwh:A9C19_12890 or vbr:A6E01_17215 or vbr:A6E01_12050 or vbr:A6E01_17210 or vbr:A6E01_06180 or let:O77CONTIG1_04657 or theu:HPC62_18380 or vro:BSZ04_02515.
- 6-Phosphosucrose + H2O <=> D-glucose-6-phosphate + D-Fructose in the cytosol. Beta-Fructofuranosidase (EC 3.2.1.26), encoded by vdb:AL552_04995 or kpj:N559_3834.
- beta-D-Glucose 1-phosphate <=> beta-D-Glucose 6-phosphate in the cytosol. beta-D-Glucose 1-phosphate 1,6-phosphomutase (EC 5.4.2.6), encoded by tje:TJEJU_2133 or afla:FHG64_04525 or cdy:F3K33_08785 or cbut:ATN24_19360.
- ATP + Glucose-1-phosphate => ADPglucose + PPi in the cytosol. Adenosine Diphosphate Glucose Pyrophosphorylase (EC 2.7.7.27), encoded by vbr:A6E01_06240 or vbr:A6E01_16770.
- UDPglucuronate <=> UDPgalacturonate in the cytosol. UDP glucuronic epimerase (EC 5.1.3.6), encoded by vcc:FAZ90_13990 or vbr:A6E01_00840 or deo:CAY53_10930.
- H2O + 6-Phosphosucrose => Phosphate + Sucrose in the cytosol. Sucrose-Phosphatase (EC 3.1.3.24), encoded by nhl:Nhal_2558.

Genes: vsh:BSZ05_18855, vna:PN96_09965, noa:BKM31_32915, vbr:A6E01_13560, vbr:A6E01_16055, now:GBF35_11770, vbr:A6E01_09025, vbr:A6E01_18685, vbr:A6E01_04570, ppr:PBPRA0461, vbr:A6E01_09465, vsh:BSZ05_10075, vsh:BSZ05_18850, bwh:A9C19_12890, vbr:A6E01_17215, vbr:A6E01_12050, vbr:A6E01_17210, vbr:A6E01_06180, let:O77CONTIG1_04657, theu:HPC62_18380, vro:BSZ04_02515, vdb:AL552_04995, kpj:N559_3834, vbr:A6E01_03800, vsc:VSVS12_03424, tje:TJEJU_2133, afla:FHG64_04525, cdy:F3K33_08785, cbut:ATN24_19360, vbr:A6E01_06240, vbr:A6E01_16770, vcc:FAZ90_13990, vbr:A6E01_00840, deo:CAY53_10930, pmo:Pmob_0953, nhl:Nhal_2558

Subsystem: Starch and sucrose metabolism